# Amino sugar and nucleotide sugar metabolism - Nocardia otitidiscaviarum
KEGG pathway nod00520
Organism: Nocardia otitidiscaviarum (Prokaryotes > Bacteria > Actinomycetota > Nocardia)
Derived from the reference map by orthology, which does not show that the pathway is active here.
Class: Metabolism > Glycan biosynthesis and metabolism

UDP-MurNAc biosynthesis, Fru-6P => UDP-MurNAc (module M00995, complete in this genome):
Step 1: D-Fructose 6-phosphate => D-Glucosamine 6-phosphate. L-Glutamine + D-Fructose 6-phosphate <=> L-Glutamate + D-Glucosamine 6-phosphate (R00768, EC 2.6.1.16). Catalysed by glutamine---fructose-6-phosphate transaminase (isomerizing): glmS (FOH10_26255), glmS (FOH10_19525).
Step 2: D-Glucosamine 6-phosphate <=> alpha-D-Glucosamine 1-phosphate. alpha-D-Glucosamine 1-phosphate <=> D-Glucosamine 6-phosphate (R02060, EC 5.4.2.10). Catalysed by phosphoglucosamine mutase: FOH10_26315.
Step 3: alpha-D-Glucosamine 1-phosphate => N-Acetyl-alpha-D-glucosamine 1-phosphate. Acetyl-CoA + alpha-D-Glucosamine 1-phosphate <=> CoA + N-Acetyl-alpha-D-glucosamine 1-phosphate (R05332, EC 2.3.1.157). Catalysed by bifunctional UDP-N-acetylglucosamine pyrophosphorylase / glucosamine-1-phosphate N-acetyltransferase: glmU (FOH10_01845).
Step 4: N-Acetyl-alpha-D-glucosamine 1-phosphate => UDP-N-acetyl-alpha-D-glucosamine. UTP + N-Acetyl-alpha-D-glucosamine 1-phosphate <=> Diphosphate + UDP-N-acetyl-alpha-D-glucosamine (R00416, EC 2.7.7.23). Catalysed by bifunctional UDP-N-acetylglucosamine pyrophosphorylase / glucosamine-1-phosphate N-acetyltransferase: glmU.
Step 5: UDP-N-acetyl-alpha-D-glucosamine => UDP-N-acetyl-3-(1-carboxyvinyl)-D-glucosamine. Phosphoenolpyruvate + UDP-N-acetyl-alpha-D-glucosamine <=> UDP-N-acetyl-3-(1-carboxyvinyl)-D-glucosamine + Orthophosphate (R00660, EC 2.5.1.7). Catalysed by UDP-N-acetylglucosamine 1-carboxyvinyltransferase: murA (FOH10_24935).
Step 6: UDP-N-acetyl-3-(1-carboxyvinyl)-D-glucosamine => UDP-N-acetylmuramate. UDP-N-acetylmuramate + NAD+ <=> UDP-N-acetyl-3-(1-carboxyvinyl)-D-glucosamine + NADH + H+ (R03191, EC 1.3.1.98). Catalysed by UDP-N-acetylmuramate dehydrogenase: FOH10_34185. Alternatively: UDP-N-acetylmuramate + NADP+ <=> UDP-N-acetyl-3-(1-carboxyvinyl)-D-glucosamine + NADPH + H+ (R03192, EC 1.3.1.98). Catalysed by UDP-N-acetylmuramate dehydrogenase: FOH10_34185.

UDP-Glc biosynthesis, Glc => UDP-Glc (module M00549, complete in this genome):
Step 1: alpha-D-Glucose => alpha-D-Glucose 6-phosphate. ATP + alpha-D-Glucose <=> ADP + alpha-D-Glucose 6-phosphate (R01786, EC 2.7.1.2). Catalysed by glucokinase: FOH10_04440; glucokinase: FOH10_34460, FOH10_08295. Alternatively: Polyphosphate + alpha-D-Glucose <=> Polyphosphate + alpha-D-Glucose 6-phosphate (R02189, EC 2.7.1.63). Catalysed by polyphosphate glucokinase: FOH10_18690.
Step 2: alpha-D-Glucose 6-phosphate <=> D-Glucose 1-phosphate. D-Glucose 1-phosphate <=> alpha-D-Glucose 6-phosphate (R00959, EC 5.4.2.2). Catalysed by phosphoglucomutase: FOH10_05155.
Step 3: D-Glucose 1-phosphate <=> UDP-glucose. UTP + D-Glucose 1-phosphate <=> Diphosphate + UDP-glucose (R00289, EC 2.7.7.9). Catalysed by UTP--glucose-1-phosphate uridylyltransferase: FOH10_01305, FOH10_08530.

GDP-Man biosynthesis, Fru-6P => GDP-Man (module M01000, complete in this genome):
Step 1: D-Fructose 6-phosphate <=> D-Mannose 6-phosphate. D-Mannose 6-phosphate <=> D-Fructose 6-phosphate (R00772, EC 5.3.1.8). Catalysed by mannose-6-phosphate isomerase: manA (FOH10_03570).
Step 2: D-Mannose 6-phosphate <=> D-Mannose 1-phosphate (R01818, EC 5.4.2.8). Catalysed by phosphomannomutase: FOH10_03580, FOH10_25755.
Step 3: D-Mannose 1-phosphate <=> GDP-mannose. GTP + D-Mannose 1-phosphate <=> Diphosphate + GDP-mannose (R00885, EC 2.7.7.13). Catalysed by mannose-1-phosphate guanylyltransferase: FOH10_03545.

UDP-Galf biosynthesis, UDP-Glc => UDP-Galf (module M01004, complete in this genome):
Step 1: UDP-glucose <=> UDP-alpha-D-galactose (R00291, EC 5.1.3.2). Catalysed by UDP-glucose 4-epimerase: galE (FOH10_19040), galE (FOH10_12025), FOH10_34555.
Step 2: UDP-alpha-D-galactose <=> UDP-alpha-D-galactofuranose (R00505, EC 5.4.99.9). Catalysed by UDP-galactopyranose mutase: glf (FOH10_30850).

UDP-Xyl/L-Ara biosynthesis, UDP-Glc => UDP-Xyl => UDP-L-Ala (module M00997, partly present):
Step 1: UDP-glucose => UDP-glucuronate. UDP-glucose + H2O + 2 NAD+ <=> UDP-glucuronate + 2 NADH + 2 H+ (R00286, EC 1.1.1.22). Catalysed by UDPglucose 6-dehydrogenase: FOH10_28815.
Step 2: UDP-glucuronate => UDP-D-xylose. Reaction R01384. No gene is listed for this step.
Step 3: UDP-D-xylose <=> UDP-L-arabinose. UDP-L-arabinose <=> UDP-D-xylose (R01473, EC 5.1.3.5). Catalysed by UDP-arabinose 4-epimerase: FOH10_06265.

Further reactions:
* N-Acetylmuramic acid 6-phosphate => N-Acetylmuramate. N-Acetylmuramic acid 6-phosphate + H2O <=> N-Acetylmuramate + Orthophosphate (R11785, EC 3.1.3.105). Catalysed by N-acetyl-D-muramate 6-phosphate phosphatase: FOH10_27290, FOH10_02260.
* alpha-D-Galactose => alpha-D-Galactose 1-phosphate. ATP + alpha-D-Galactose <=> ADP + alpha-D-Galactose 1-phosphate (R01092, EC 2.7.1.6). Catalysed by galactokinase: galK (FOH10_15520).
* D-Glucosamine 6-phosphate => D-Fructose 6-phosphate. D-Glucosamine 6-phosphate + H2O <=> D-Fructose 6-phosphate + Ammonia (R00765, EC 3.5.99.6). Catalysed by glucosamine-6-phosphate deaminase: nagB (FOH10_16715).
* N-Acetyl-D-glucosamine 6-phosphate => D-Glucosamine 6-phosphate. N-Acetyl-D-glucosamine 6-phosphate + H2O <=> D-Glucosamine 6-phosphate + Acetate (R02059, EC 3.5.1.25). Catalysed by N-acetylglucosamine-6-phosphate deacetylase: FOH10_33965, FOH10_16720.
* N-Acetyl-D-glucosamine => N-Acetyl-D-glucosamine 6-phosphate. Protein N(pi)-phospho-L-histidine + N-Acetyl-D-glucosamine <=> Protein histidine + N-Acetyl-D-glucosamine 6-phosphate (R05199, EC 2.7.1.193). Catalysed by sugar PTS system EIIA component: FOH10_16745; N-acetylglucosamine PTS system EIICBA or EIICB component: FOH10_16735.
* Chitobiose => N-Acetyl-D-glucosamine. Chitobiose + H2O <=> 2 N-Acetyl-D-glucosamine (R00022, EC 3.2.1.52). Catalysed by beta-N-acetylhexosaminidase: FOH10_32870.
* N-Acetylmuramate => N-Acetylmuramic acid 6-phosphate. N-Acetylmuramate + Protein N(pi)-phospho-L-histidine <=> N-Acetylmuramic acid 6-phosphate + Protein histidine (R08559, EC 2.7.1.192). Catalysed by sugar PTS system EIIA component: FOH10_16745.
* alpha-D-Glucose 6-phosphate <=> beta-D-Fructose 6-phosphate (R02740, EC 5.3.1.9). Catalysed by glucose-6-phosphate isomerase: FOH10_01080.
* alpha-D-Glucose 6-phosphate <=> D-Fructose 6-phosphate (R13199, EC 5.3.1.9). Catalysed by glucose-6-phosphate isomerase: FOH10_01080.
* D-Glucose 1-phosphate <=> ADP-glucose. ATP + D-Glucose 1-phosphate <=> Diphosphate + ADP-glucose (R00948, EC 2.7.7.27). Catalysed by glucose-1-phosphate adenylyltransferase: glgC (FOH10_03020).
* D-Glucose 1-phosphate <=> CDP-glucose. CTP + D-Glucose 1-phosphate <=> Diphosphate + CDP-glucose (R00956, EC 2.7.7.33). Catalysed by glucose-1-phosphate cytidylyltransferase: FOH10_11485.
* UDP-L-arabinose <=> UDP-L-arabinofuranose (R09009, EC 5.4.99.9). Catalysed by UDP-galactopyranose mutase: glf.
* D-Glucose => alpha-D-Glucose 6-phosphate. Protein N(pi)-phospho-L-histidine + D-Glucose <=> Protein histidine + alpha-D-Glucose 6-phosphate (R02738, EC 2.7.1.199). Catalysed by sugar PTS system EIIA component: FOH10_16745.

Modules complete in this genome:
* UDP-Glc biosynthesis, Glc => UDP-Glc (M00549)
* UDP-GlcNAc biosynthesis, prokaryotes, Fru-6P => UDP-GlcNAc (M00909)
* UDP-MurNAc biosynthesis, Fru-6P => UDP-MurNAc (M00995)
* UDP-Galf biosynthesis, UDP-Glc => UDP-Galf (M01004)
* GDP-Man biosynthesis, Fru-6P => GDP-Man (M01000)
